# Bacterial chemotaxis - Asticcacaulis excentricus
KEGG pathway aex02030
Organism: Asticcacaulis excentricus (Prokaryotes > Bacteria > Alphaproteobacteria > Asticcacaulis)
Genes are placed on KEGG's reference pathway by orthology. The organism may not use every step.
Class: Cellular Processes > Cell motility

## Interactions and regulation (reference wiring, genes placed by orthology)
- Astex_0616 [cheA] activates Astex_0194 [cheY] group (Astex_0194 [cheY], Astex_0614 [cheY], Astex_1959 [cheY], Astex_2114 [cheY], Astex_3494 [cheY]) and Astex_0613 [cheB]/Astex_0693 [cheB] by phosphorylation.
- Astex_0613 [cheB]/Astex_0693 [cheB] activates and inhibits Astex_0033 [mcp] group (Astex_0033 [mcp], Astex_0065 [mcp], Astex_0465 [mcp], Astex_0466 [mcp], Astex_0509 [mcp], Astex_0669 [mcp], Astex_0880 [mcp], Astex_0937 [mcp], Astex_1440 [mcp], Astex_1625 [mcp], Astex_2335 [mcp], Astex_2418 [mcp], Astex_3083 [mcp], Astex_3321 [mcp], Astex_3340 [mcp], Astex_3434 [mcp], Astex_3639 [mcp]) by demethylation.
- Astex_0033 [mcp] group activates the complex of Astex_0615 [cheW] + Astex_0616 [cheA].
- Astex_0194 [cheY] group acts indirectly on the complex of Astex_0596 [fliN]/Astex_1391 [fliN] + Astex_1436 [fliM] + Astex_0593 [fliG].
- The complex of Astex_0596 [fliN]/Astex_1391 [fliN] + Astex_1436 [fliM] + Astex_0593 [fliG] acts indirectly on the complex of Astex_2556 [motA] + Astex_2952 [motB].
- Astex_0612 [cheR]/Astex_0694 [cheR] activates and inhibits Astex_0033 [mcp] group by methylation.
- Astex_0596 [fliN]/Astex_1391 [fliN] inhibits Astex_0194 [cheY] group by dephosphorylation.

## Genes
- Astex_0033: methyl-accepting chemotaxis sensory transducer with Pas/Pac sensor [K03406]
- Astex_0065: methyl-accepting chemotaxis sensory transducer [K03406]
- Astex_0465: methyl-accepting chemotaxis sensory transducer [K03406]
- Astex_0466: methyl-accepting chemotaxis sensory transducer [K03406]
- Astex_0509: methyl-accepting chemotaxis sensory transducer [K03406]
- Astex_0669: methyl-accepting chemotaxis sensory transducer [K03406]
- Astex_0880: methyl-accepting chemotaxis sensory transducer with Pas/Pac sensor [K03406]
- Astex_0937: methyl-accepting chemotaxis sensory transducer [K03406]
- Astex_1440: methyl-accepting chemotaxis sensory transducer [K03406]
- Astex_1625: methyl-accepting chemotaxis sensory transducer [K03406]
- Astex_2335: methyl-accepting chemotaxis sensory transducer [K03406]
- Astex_2418: methyl-accepting chemotaxis sensory transducer [K03406]
- Astex_3083: methyl-accepting chemotaxis sensory transducer [K03406]
- Astex_3321: methyl-accepting chemotaxis sensory transducer [K03406]
- Astex_3340: methyl-accepting chemotaxis sensory transducer with Pas/Pac sensor [K03406]
- Astex_3434: methyl-accepting chemotaxis sensory transducer with Pas/Pac sensor [K03406]
- Astex_3639: methyl-accepting chemotaxis sensory transducer with Cache sensor [K03406]
- Astex_0616: CheA signal transduction histidine kinase [K03407; EC 2.7.13.3]
- Astex_0615: CheW protein [K03408]
- Astex_0194: response regulator receiver protein [K03413]
- Astex_0614: response regulator receiver protein [K03413]
- Astex_1959: response regulator receiver protein [K03413]
- Astex_2114: response regulator receiver protein [K03413]
- Astex_3494: response regulator receiver protein [K03413]
- Astex_0613: response regulator receiver modulated CheB methylesterase [K03412; EC 3.1.1.61, 3.5.1.44]
- Astex_0693: CheB methylesterase [K03412; EC 3.1.1.61, 3.5.1.44]
- Astex_0612: MCP methyltransferase, CheR-type [K00575; EC 2.1.1.80]
- Astex_0694: MCP methyltransferase, CheR-type [K00575; EC 2.1.1.80]
- Astex_0593: flagellar motor switch protein FliG [K02410]
- Astex_1436: flagellar motor switch protein FliM [K02416]
- Astex_0596: flagellar motor switch protein FliN [K02417]
- Astex_1391: surface presentation of antigens (SPOA) protein [K02417]
- Astex_2556: MotA/TolQ/ExbB proton channel [K02556]
- Astex_2952: OmpA/MotB domain protein [K02557]
